3',5'-cyclic di-GMP biosynthesis in Halopseudomonas pachastrellae

Class: Purine metabolism. Proteins placed by automatic annotation (unreviewed entries).

Member: diguanylate cyclase (EC 2.7.7.65). Genes: BXT89_03310 (A0A1S8DII2)
  2 GTP = 3',3'-c-di-GMP + 2 diphosphate [RHEA:24898]
